Protein lipoylation via exogenous pathway in Amycolatopsis panacis

Class: Protein modification. Proteins placed by automatic annotation (unreviewed entries).

Other members. Genes: D5S19_21270 (A0A419HZM5)
